Glycerophospholipid metabolism in Candidatus Desulforudis audaxviator MP104C

Class: Membrane lipid metabolism. Proteins placed by automatic annotation (unreviewed entries).

Member: glycerol-3-phosphate dehydrogenase [NAD(P)(+)] (EC 1.1.1.94); glycerol-3-phosphate dehydrogenase (NAD(+)) (EC 1.1.1.8). Genes: gpsA (Daud_1168, B1I458)
  sn-glycerol 3-phosphate + NAD(+) = dihydroxyacetone phosphate + NADH + H(+) [RHEA:11092]
  sn-glycerol 3-phosphate + NADP(+) = dihydroxyacetone phosphate + NADPH + H(+) [RHEA:11096]
